Ubiquinone and other terpenoid-quinone biosynthesis - Obesumbacterium proteus
KEGG pathway opo00130
Organism: Obesumbacterium proteus (Prokaryotes > Bacteria > Enterobacteria > Obesumbacterium)
Genes are placed on KEGG's reference pathway by orthology. The organism may not use every step.
Class: Metabolism > Metabolism of cofactors and vitamins

Ubiquinone (UQ), also called coenzyme Q, and plastoquinone (PQ) are electron carriers in oxidative phosphorylation and photosynthesis, respectively. The quinoid nucleus of ubiquinone is derived from the shikimate pathway; 4-hydroxybenzoate is directly formed from chorismate in bacteria, while it can be formed from either chorismate or tyrosine in yeast. The following biosynthesis of terpenoid moiety involves reactions of prenylation, decarboxylation, and three hydroxylations alternating with three methylations. The order of these reactions are somewhat different between bacteria and yeast. Phylloquinone (vitamin K1), menaquinone (vitamin K2), and tocopherol (vitamin E) are fat-soluble vitamins. Phylloquinone is a compound present in all photosynthetic plants serving as a cofactor for photosystem I-mediated electron transport. Menaquinone is an obligatory component of the electron-transfer pathway in bacteria.

Menaquinone biosynthesis, chorismate (+ polyprenyl-PP) => menaquinol (module M00116, complete in this genome):
Step 1: Chorismate <=> Isochorismate (R01717, EC 5.4.4.2). Catalysed by menaquinone-specific isochorismate synthase: DSM2777_17895.
Step 2: Isochorismate => 2-Succinyl-5-enolpyruvyl-6-hydroxy-3-cyclohexene-1-carboxylate. Isochorismate + 2-Oxoglutarate <=> 2-Succinyl-5-enolpyruvyl-6-hydroxy-3-cyclohexene-1-carboxylate + CO2 (R08165, EC 2.2.1.9). Catalysed by 2-succinyl-5-enolpyruvyl-6-hydroxy-3-cyclohexene-1-carboxylate synthase: DSM2777_17890.
Step 3: 2-Succinyl-5-enolpyruvyl-6-hydroxy-3-cyclohexene-1-carboxylate => (1R,6R)-6-Hydroxy-2-succinylcyclohexa-2,4-diene-1-carboxylate. 2-Succinyl-5-enolpyruvyl-6-hydroxy-3-cyclohexene-1-carboxylate <=> (1R,6R)-6-Hydroxy-2-succinylcyclohexa-2,4-diene-1-carboxylate + Pyruvate (R08166, EC 4.2.99.20). Catalysed by 2-succinyl-6-hydroxy-2,4-cyclohexadiene-1-carboxylate synthase: DSM2777_17885.
Step 4: (1R,6R)-6-Hydroxy-2-succinylcyclohexa-2,4-diene-1-carboxylate => 2-Succinylbenzoate. 2-Succinylbenzoate + H2O <=> (1R,6R)-6-Hydroxy-2-succinylcyclohexa-2,4-diene-1-carboxylate (R04031, EC 4.2.1.113). Catalysed by o-succinylbenzoate synthase: DSM2777_17875.
Step 5: 2-Succinylbenzoate => 2-Succinylbenzoyl-CoA. ATP + 2-Succinylbenzoate + CoA <=> AMP + Diphosphate + 2-Succinylbenzoyl-CoA (R04030, EC 6.2.1.26). Catalysed by o-succinylbenzoate---CoA ligase: DSM2777_17870.
Step 6: 2-Succinylbenzoyl-CoA <=> 1,4-Dihydroxy-2-naphthoyl-CoA. 2-Succinylbenzoyl-CoA <=> 1,4-Dihydroxy-2-naphthoyl-CoA + H2O (R07263, EC 4.1.3.36). Catalysed by naphthoate synthase: DSM2777_17880.
Step 7: 1,4-Dihydroxy-2-naphthoyl-CoA => 1,4-Dihydroxy-2-naphthoate. 1,4-Dihydroxy-2-naphthoyl-CoA + H2O <=> 1,4-Dihydroxy-2-naphthoate + CoA (R07262, EC 3.1.2.28). Catalysed by 1,4-dihydroxy-2-naphthoyl-CoA hydrolase: DSM2777_16675.
Step 8: 1,4-Dihydroxy-2-naphthoate + all-trans-Polyprenyl diphosphate => Demethylmenaquinol. all-trans-Polyprenyl diphosphate + 1,4-Dihydroxy-2-naphthoate <=> Demethylmenaquinol + Diphosphate + CO2 (R10757, EC 2.5.1.74). Catalysed by 1,4-dihydroxy-2-naphthoate polyprenyltransferase: DSM2777_03375.
Step 9: Demethylmenaquinol => Menaquinol. Demethylmenaquinol + S-Adenosyl-L-methionine <=> Menaquinol + S-Adenosyl-L-homocysteine (R09736, EC 2.1.1.163). Catalysed by demethylmenaquinone methyltransferase / 2-methoxy-6-polyprenyl-1,4-benzoquinol methylase: ubiE (DSM2777_01935).

Ubiquinone biosynthesis, prokaryotes, chorismate (+ polyprenyl-PP) => ubiquinol (module M00117, complete in this genome):
Step 1: Chorismate <=> 4-Hydroxybenzoate. 4-Hydroxybenzoate + Pyruvate <=> Chorismate (R01302, EC 4.1.3.40). Catalysed by chorismate lyase: DSM2777_01480.
Step 2: 4-Hydroxybenzoate + all-trans-Polyprenyl diphosphate => 4-Hydroxy-3-polyprenylbenzoate. all-trans-Polyprenyl diphosphate + 4-Hydroxybenzoate <=> 4-Hydroxy-3-polyprenylbenzoate + Diphosphate (R05000, EC 2.5.1.39). Catalysed by 4-hydroxybenzoate polyprenyltransferase: ubiA (DSM2777_01475).
Step 3: 4-Hydroxy-3-polyprenylbenzoate => 2-Polyprenylphenol. 2-Polyprenylphenol + CO2 <=> 4-Hydroxy-3-polyprenylbenzoate (R04985, EC 4.1.1.98). Catalysed by 4-hydroxy-3-polyprenylbenzoate decarboxylase: DSM2777_01885; flavin prenyltransferase: DSM2777_18225.
Step 4: 2-Polyprenylphenol => 2-Polyprenyl-6-hydroxyphenol. 2-Polyprenylphenol + NADPH + H+ + Oxygen <=> 2-Polyprenyl-6-hydroxyphenol + NADP+ + H2O (R08768, EC 1.14.13.240). Catalysed by 2-polyprenylphenol 6-hydroxylase: DSM2777_21795.
Step 5: 2-Polyprenyl-6-hydroxyphenol => 2-Polyprenyl-6-methoxyphenol. 2-Polyprenyl-6-hydroxyphenol + S-Adenosyl-L-methionine <=> 2-Polyprenyl-6-methoxyphenol + S-Adenosyl-L-homocysteine (R08769, EC 2.1.1.222). Catalysed by 2-polyprenyl-6-hydroxyphenyl methylase / 3-demethylubiquinone-9 3-methyltransferase: DSM2777_17760.
Step 6: 2-Polyprenyl-6-methoxyphenol => 2-Methoxy-6-all-trans-polyprenyl-1,4-benzoquinol. 2-Polyprenyl-6-methoxyphenol + Oxygen <=> 2-Methoxy-6-all-trans-polyprenyl-1,4-benzoquinol + H2O (R12658, EC 1.14.13.-). Catalysed by 2-octaprenyl-6-methoxyphenol hydroxylase: DSM2777_21800.
Step 7: 2-Methoxy-6-all-trans-polyprenyl-1,4-benzoquinol => 5-Methoxy-2-methyl-3-(all-trans-polyprenyl)benzene-1,4-diol. S-Adenosyl-L-methionine + 2-Methoxy-6-all-trans-polyprenyl-1,4-benzoquinol <=> S-Adenosyl-L-homocysteine + 5-Methoxy-2-methyl-3-(all-trans-polyprenyl)benzene-1,4-diol (R09737, EC 2.1.1.201). Catalysed by demethylmenaquinone methyltransferase / 2-methoxy-6-polyprenyl-1,4-benzoquinol methylase: ubiE.
Step 8: 5-Methoxy-2-methyl-3-(all-trans-polyprenyl)benzene-1,4-diol => 3-Demethylubiquinol. 5-Methoxy-2-methyl-3-(all-trans-polyprenyl)benzene-1,4-diol + Reduced acceptor + Oxygen <=> 3-Demethylubiquinol + Acceptor + H2O (R12067, EC 1.14.99.60). Catalysed by 3-demethoxyubiquinol 3-hydroxylase: ubiF (DSM2777_11730).
Step 9: 3-Demethylubiquinol => Ubiquinol. S-Adenosyl-L-methionine + 3-Demethylubiquinol <=> S-Adenosyl-L-homocysteine + Ubiquinol (R12657, EC 2.1.1.64). Catalysed by 2-polyprenyl-6-hydroxyphenyl methylase / 3-demethylubiquinone-9 3-methyltransferase: DSM2777_17760.

Ubiquinone biosynthesis, O2-independent, prokaryotes, chorismate (+ polyprenyl-PP) => ubiquinol (module M00989, complete in this genome):
Step 1: Chorismate <=> 4-Hydroxybenzoate. Reaction R01302 (DSM2777_01480), as in step 1 of module M00117.
Step 2: 4-Hydroxybenzoate + all-trans-Polyprenyl diphosphate => 4-Hydroxy-3-polyprenylbenzoate. Reaction R05000 (ubiA), as in step 2 of module M00117.
Step 3: 4-Hydroxy-3-polyprenylbenzoate => 2-Polyprenylphenol. Reaction R04985 (DSM2777_01885, DSM2777_18225), as in step 3 of module M00117.
Step 4: 2-Polyprenylphenol => 2-Polyprenyl-6-hydroxyphenol. 2-Polyprenylphenol + Prephenate + Acceptor <=> 2-Polyprenyl-6-hydroxyphenol + Phenylpyruvate + CO2 + Reduced acceptor (R13439, EC 1.97.1.15). Catalysed by 2-(all-trans-polyprenyl)phenol 6-hydroxylase (prephenate) UbiU: DSM2777_22780; 2-(all-trans-polyprenyl)phenol 6-hydroxylase (prephenate) UbiV: DSM2777_22785.
Step 5: 2-Polyprenyl-6-hydroxyphenol => 2-Polyprenyl-6-methoxyphenol. Reaction R08769 (DSM2777_17760), as in step 5 of module M00117.
Step 6: 2-Polyprenyl-6-methoxyphenol => 2-Methoxy-6-all-trans-polyprenyl-1,4-benzoquinol. 2-Polyprenyl-6-methoxyphenol + Prephenate + Acceptor <=> 2-Methoxy-6-all-trans-polyprenyl-1,4-benzoquinol + Phenylpyruvate + CO2 + Reduced acceptor (R13440, EC 1.97.1.15). Catalysed by 2-(all-trans-polyprenyl)phenol 6-hydroxylase (prephenate) UbiU: DSM2777_22780; 2-(all-trans-polyprenyl)phenol 6-hydroxylase (prephenate) UbiV: DSM2777_22785.
Step 7: 2-Methoxy-6-all-trans-polyprenyl-1,4-benzoquinol => 5-Methoxy-2-methyl-3-(all-trans-polyprenyl)benzene-1,4-diol. Reaction R09737 (ubiE), as in step 7 of module M00117.
Step 8: 5-Methoxy-2-methyl-3-(all-trans-polyprenyl)benzene-1,4-diol => 3-Demethylubiquinol. 5-Methoxy-2-methyl-3-(all-trans-polyprenyl)benzene-1,4-diol + Prephenate + Acceptor <=> 3-Demethylubiquinol + Phenylpyruvate + CO2 + Reduced acceptor (R13441, EC 1.97.1.15). Catalysed by 2-(all-trans-polyprenyl)phenol 6-hydroxylase (prephenate) UbiU: DSM2777_22780; 2-(all-trans-polyprenyl)phenol 6-hydroxylase (prephenate) UbiV: DSM2777_22785.
Step 9: 3-Demethylubiquinol => Ubiquinol. Reaction R12657 (DSM2777_17760), as in step 9 of module M00117.

Further reactions:
- Phylloquinone => Phylloquinol. Phylloquinone + NADH + H+ <=> Phylloquinol + NAD+ (R03816, EC 1.6.5.2). Catalysed by NAD(P)H dehydrogenase (quinone): DSM2777_05995; NAD(P)H dehydrogenase (quinone): DSM2777_17810.
- Links 2-Polyprenyl-3-methyl-6-methoxy-1,4-benzoquinone and 2-Polyprenyl-3-methyl-5-hydroxy-6-methoxy-1,4-benzoquinone. 2-Polyprenyl-3-methyl-6-methoxy-1,4-benzoquinone + Reduced acceptor + Oxygen <=> 2-Polyprenyl-3-methyl-5-hydroxy-6-methoxy-1,4-benzoquinone + Acceptor + H2O (R08775, EC 1.14.13.-). Catalysed by 3-demethoxyubiquinol 3-hydroxylase: ubiF.
- Menaquinone => Menaquinol. Menaquinone + H+ + NADH <=> Menaquinol + NAD+ (R02964, EC 1.6.5.2). Catalysed by NAD(P)H dehydrogenase (quinone): DSM2777_05995; NAD(P)H dehydrogenase (quinone): DSM2777_17810.
- 2-Polyprenyl-6-methoxyphenol + Oxygen <=> 2-Polyprenyl-6-methoxy-1,4-benzoquinone + H2O (R08773, EC 1.14.13.-). Catalysed by 2-octaprenyl-6-methoxyphenol hydroxylase: DSM2777_21800.
- 2-Polyprenyl-6-methoxy-1,4-benzoquinone + S-Adenosyl-L-methionine <=> 2-Polyprenyl-3-methyl-6-methoxy-1,4-benzoquinone + S-Adenosyl-L-homocysteine (R08774). Catalysed by demethylmenaquinone methyltransferase / 2-methoxy-6-polyprenyl-1,4-benzoquinol methylase: ubiE.

Other genes on the map:
- DSM2777_22775: SCP-2 sterol transfer family protein [K24843]

Modules complete in this genome:
- Menaquinone biosynthesis, chorismate (+ polyprenyl-PP) => menaquinol (M00116)
- Ubiquinone biosynthesis, prokaryotes, chorismate (+ polyprenyl-PP) => ubiquinol (M00117)
- Ubiquinone biosynthesis, O2-independent, prokaryotes, chorismate (+ polyprenyl-PP) => ubiquinol (M00989)
